# Carbon fixation pathways in prokaryotes - Acidianus ambivalens
KEGG pathway aamb00720
Organism: Acidianus ambivalens (Prokaryotes > Archaea > Thermoproteota > Acidianus)
The steps and any description are KEGG's general ones. This genome's genes are matched to them by orthology.
Class: Metabolism > Energy metabolism

[Hydroxypropionate-hydroxybutylate cycle (module M00375, complete in this genome)]
1) Acetyl-CoA => Malonyl-CoA. ATP + Acetyl-CoA + HCO3- <=> ADP + Orthophosphate + Malonyl-CoA (R00742, EC 6.4.1.2). Catalysed by acetyl-CoA/propionyl-CoA carboxylase: D1866_05595; acetyl-CoA/propionyl-CoA carboxylase: D1866_05585; biotin carboxyl carrier protein: D1866_05590.
2) Malonyl-CoA => 3-Oxopropanoate. 3-Oxopropanoate + CoA + NADP+ <=> Malonyl-CoA + NADPH + H+ (R00740, EC 1.2.1.75). Catalysed by malonyl-CoA/succinyl-CoA reductase (NADPH): asd (D1866_06835).
3) 3-Oxopropanoate => 3-Hydroxypropanoate. 3-Hydroxypropanoate + NADP+ <=> 3-Oxopropanoate + NADPH + H+ (R09289, EC 1.1.1.298). Catalysed by 3-hydroxypropionate dehydrogenase (NADP+): D1866_00385.
4) 3-Hydroxypropanoate => 3-Hydroxypropionyl-CoA. 3-Hydroxypropionyl-CoA + Diphosphate + AMP <=> 3-Hydroxypropanoate + CoA + ATP (R09286, EC 6.2.1.36). Catalysed by 3-hydroxypropionyl-coenzyme A synthetase: acs (D1866_05345).
5) 3-Hydroxypropionyl-CoA => Propenoyl-CoA. 3-Hydroxypropionyl-CoA <=> Propenoyl-CoA + H2O (R03045, EC 4.2.1.116). Catalysed by 3-hydroxypropionyl-coenzyme A dehydratase: D1866_00345.
6) Propenoyl-CoA => Propanoyl-CoA. Propanoyl-CoA + NADP+ <=> Propenoyl-CoA + NADPH + H+ (R00919, EC 1.3.1.84). Catalysed by acryloyl-coenzyme A reductase: D1866_06505.
7) Propanoyl-CoA => (S)-Methylmalonyl-CoA. ATP + Propanoyl-CoA + HCO3- <=> ADP + Orthophosphate + (S)-Methylmalonyl-CoA (R01859, EC 6.4.1.3). Catalysed by acetyl-CoA/propionyl-CoA carboxylase: D1866_05595; acetyl-CoA/propionyl-CoA carboxylase: D1866_05585; biotin carboxyl carrier protein: D1866_05590.
8) (S)-Methylmalonyl-CoA => (R)-Methylmalonyl-CoA. (R)-Methylmalonyl-CoA <=> (S)-Methylmalonyl-CoA (R02765, EC 5.1.99.1). Catalysed by methylmalonyl-CoA/ethylmalonyl-CoA epimerase: mce (D1866_06065).
9) (R)-Methylmalonyl-CoA <=> Succinyl-CoA (R00833, EC 5.4.99.2). Catalysed by methylmalonyl-CoA mutase, N-terminal domain: D1866_06060; methylmalonyl-CoA mutase, C-terminal domain: D1866_10235.
10) Succinyl-CoA => Succinate semialdehyde. Succinyl-CoA + NADPH + H+ <=> Succinate semialdehyde + NADP+ + CoA (R09280, EC 1.2.1.76). Catalysed by malonyl-CoA/succinyl-CoA reductase (NADPH): asd.
11) Succinate semialdehyde => 4-Hydroxybutanoic acid. 4-Hydroxybutanoic acid + NADP+ <=> Succinate semialdehyde + H+ + NADPH (R09281, EC 1.1.1.-). Catalysed by succinate semialdehyde reductase (NADPH): D1866_06380.
12) 4-Hydroxybutanoic acid => 4-Hydroxybutyryl-CoA. 4-Hydroxybutanoic acid + ATP + CoA <=> 4-Hydroxybutyryl-CoA + AMP + Diphosphate (R09279, EC 6.2.1.40). Catalysed by 4-hydroxybutyrate---CoA ligase (AMP-forming): D1866_06370.
13) 4-Hydroxybutyryl-CoA => Crotonoyl-CoA. 4-Hydroxybutyryl-CoA <=> Crotonoyl-CoA + H2O (R10782, EC 4.2.1.120). Catalysed by 4-hydroxybutyryl-CoA dehydratase / vinylacetyl-CoA-Delta-isomerase: D1866_05205.
14) Crotonoyl-CoA => (S)-3-Hydroxybutanoyl-CoA. (S)-3-Hydroxybutanoyl-CoA <=> Crotonoyl-CoA + H2O (R03026, EC 4.2.1.17). Catalysed by enoyl-CoA hydratase / 3-hydroxyacyl-CoA dehydrogenase: D1866_06375.
15) (S)-3-Hydroxybutanoyl-CoA => Acetoacetyl-CoA. (S)-3-Hydroxybutanoyl-CoA + NAD+ <=> Acetoacetyl-CoA + NADH + H+ (R01975, EC 1.1.1.35). Catalysed by enoyl-CoA hydratase / 3-hydroxyacyl-CoA dehydrogenase: D1866_06375.
16) Acetoacetyl-CoA => Acetyl-CoA. 2 Acetyl-CoA <=> CoA + Acetoacetyl-CoA (R00238, EC 2.3.1.9). Catalysed by acetyl-CoA C-acetyltransferase: D1866_01430, D1866_05860.

[Dicarboxylate-hydroxybutyrate cycle (module M00374, partly present)]
1) Acetyl-CoA => Pyruvate. 2 Reduced ferredoxin + Acetyl-CoA + CO2 + 2 H+ <=> 2 Oxidized ferredoxin + Pyruvate + CoA (R01196, EC 1.2.7.1, 1.2.7.11). Catalysed by pyruvate ferredoxin oxidoreductase alpha subunit: D1866_04745; pyruvate ferredoxin oxidoreductase beta subunit: D1866_04740; pyruvate ferredoxin oxidoreductase delta subunit: D1866_04750; pyruvate ferredoxin oxidoreductase gamma subunit: D1866_04755; 2-oxoglutarate/2-oxoacid ferredoxin oxidoreductase subunit alpha: D1866_07345, D1866_08755; 2-oxoglutarate/2-oxoacid ferredoxin oxidoreductase subunit beta: D1866_07340, D1866_08750.
2) Pyruvate => Phosphoenolpyruvate. ATP + Pyruvate + H2O <=> AMP + Phosphoenolpyruvate + Orthophosphate (R00199, EC 2.7.9.2). Catalysed by pyruvate, water dikinase: ppsA (D1866_01715).
3) Phosphoenolpyruvate => Oxaloacetate. Orthophosphate + Oxaloacetate <=> H2O + Phosphoenolpyruvate + CO2 (R00345, EC 4.1.1.31). Catalysed by phosphoenolpyruvate carboxylase: D1866_06520.
4) Oxaloacetate => (S)-Malate. (S)-Malate + NAD+ <=> Oxaloacetate + NADH + H+ (R00342, EC 1.1.1.37). Catalysed by malate dehydrogenase: D1866_08795.
5) (S)-Malate <=> Fumarate. (S)-Malate <=> Fumarate + H2O (R01082, EC 4.2.1.2). Catalysed by fumarate hydratase, class II: D1866_12365.
6) Fumarate <=> Succinate. Quinone + Succinate <=> Hydroquinone + Fumarate (R02164, EC 1.3.5.1). Catalysed by succinate dehydrogenase flavoprotein subunit: D1866_05770; succinate dehydrogenase iron-sulfur subunit: D1866_05775, D1866_07820; succinate dehydrogenase cytochrome b subunit: D1866_05780; succinate dehydrogenase membrane anchor subunit: D1866_07830; succinate dehydrogenase subunit D: D1866_05785.
7) Succinate => Succinyl-CoA. ATP + Succinate + CoA <=> ADP + Orthophosphate + Succinyl-CoA (R00405, EC 6.2.1.5). Catalysed by succinyl-CoA synthetase alpha subunit: sucD (D1866_02405); succinyl-CoA synthetase beta subunit: D1866_02400.
8) Succinyl-CoA => Succinate semialdehyde. Reaction R09280 (asd), as in step 10 of module M00375.
9) Succinate semialdehyde => 4-Hydroxybutanoic acid. Reaction R09281 (D1866_06380), as in step 11 of module M00375.
10) 4-Hydroxybutanoic acid => 4-Hydroxybutyryl-CoA. Reaction R09279 (D1866_06370), as in step 12 of module M00375.
11) 4-Hydroxybutyryl-CoA => Crotonoyl-CoA. Reaction R10782 (D1866_05205), as in step 13 of module M00375.
12) Crotonoyl-CoA => (S)-3-Hydroxybutanoyl-CoA. Reaction R03026 (D1866_06375), as in step 14 of module M00375.
13) (S)-3-Hydroxybutanoyl-CoA => Acetoacetyl-CoA. Reaction R01975 (D1866_06375), as in step 15 of module M00375.
14) Acetoacetyl-CoA => Acetyl-CoA. Reaction R00238 (D1866_01430, D1866_05860), as in step 16 of module M00375.

[Reductive citrate cycle (Arnon-Buchanan cycle) (module M00173, partly present)]
1) Acetyl-CoA => Pyruvate. Reaction R01196 (D1866_04745, D1866_04740, D1866_04750, D1866_04755, D1866_07345, D1866_08755, D1866_07340, D1866_08750), as in step 1 of module M00374.
2) Pyruvate => Phosphoenolpyruvate. Reaction R00199 (ppsA), as in step 2 of module M00374.
3) Phosphoenolpyruvate => Oxaloacetate. Reaction R00345 (D1866_06520), as in step 3 of module M00374.
4) Oxaloacetate => (S)-Malate. Reaction R00342 (D1866_08795), as in step 4 of module M00374.
5) (S)-Malate <=> Fumarate. Reaction R01082 (D1866_12365), as in step 5 of module M00374.
6) Fumarate <=> Succinate. Reaction R02164 (D1866_05770, D1866_05775, D1866_07820, D1866_05780, D1866_07830, D1866_05785), as in step 6 of module M00374.
7) Succinate => Succinyl-CoA. Reaction R00405 (sucD, D1866_02400), as in step 7 of module M00374.
8) Succinyl-CoA => 2-Oxoglutarate. 2 Reduced ferredoxin + Succinyl-CoA + CO2 + 2 H+ <=> 2 Oxidized ferredoxin + 2-Oxoglutarate + CoA (R01197, EC 1.2.7.11, 1.2.7.3). Catalysed by 2-oxoglutarate/2-oxoacid ferredoxin oxidoreductase subunit alpha: D1866_07345, D1866_08755; 2-oxoglutarate/2-oxoacid ferredoxin oxidoreductase subunit beta: D1866_07340, D1866_08750.
9) 2-Oxoglutarate => Isocitrate. Isocitrate + NADP+ <=> 2-Oxoglutarate + CO2 + NADPH + H+ (R00267, EC 1.1.1.42). Catalysed by isocitrate dehydrogenase: D1866_06860.
10) Isocitrate => cis-Aconitate. Isocitrate <=> cis-Aconitate + H2O (R01900, EC 4.2.1.3). Catalysed by aconitate hydratase A / 2-methylisocitrate dehydratase: acnA (D1866_12560).
11) cis-Aconitate => Citrate. Citrate <=> cis-Aconitate + H2O (R01325, EC 4.2.1.3). Catalysed by aconitate hydratase A / 2-methylisocitrate dehydratase: acnA.
12) Citrate => (3S)-Citryl-CoA. Reaction R01322. No gene is listed for this step.
13) (3S)-Citryl-CoA => Oxaloacetate + Acetyl-CoA. Reaction R00354. No gene is listed for this step.

[Further reactions]
- Acetate => Acetyl-CoA. ATP + Acetate + CoA <=> AMP + Diphosphate + Acetyl-CoA (R00235, EC 6.2.1.1). Catalysed by acetyl-CoA synthetase: acs (D1866_12910).

[Modules complete in this genome]
- Hydroxypropionate-hydroxybutylate cycle (M00375)
